Pathway: Integrated stress response (ISR) signaling pathway - Burkholderia ambifaria AMMD
KEGG pathway bam04156
Organism: Burkholderia ambifaria AMMD (Prokaryotes > Bacteria > Betaproteobacteria > Burkholderia)
Genes are placed on KEGG's reference pathway by orthology. The organism may not use every step.
Class: Cellular Processes > Cell growth and death

Genes:
  Bamb_2383: heat shock protein Hsp90 [K04079]
  Bamb_R0046: tRNA-Met [K14230]
  Bamb_R0060: tRNA-Met [K14230]
  Bamb_R0070: tRNA-Met [K14230]
  Bamb_R0071: tRNA-Met [K14230]
  Bamb_R0073: tRNA-Met [K14230]
  Bamb_R0077: tRNA-Met [K14230]
  Bamb_0646: chaperone protein DnaK [K04043]
  Bamb_0733: chaperonin GroEL [K04077; EC 5.6.1.7]
  Bamb_5271: chaperonin GroEL [K04077; EC 5.6.1.7]
  Bamb_6392: chaperonin GroEL [K04077; EC 5.6.1.7]
  Bamb_2749: ChaC family protein [K07232; EC 4.3.2.7]
